Pathway: Terpenoid backbone biosynthesis - Haloterrigena alkaliphila
KEGG pathway hakz00900
Organism: Haloterrigena alkaliphila (Prokaryotes > Archaea > Methanobacteriota > Haloterrigena)
Projected from a reference pathway through KEGG orthologs, so not all of it need apply to this organism.
Class: Metabolism > Metabolism of terpenoids and polyketides

Terpenoids, also known as isoprenoids, are a large class of natural products consisting of isoprene (C5) units. There are two biosynthetic pathways, the mevalonate pathway and the non-mevalonate pathway or the MEP/DOXP pathway, for the terpenoid building blocks: isopentenyl diphosphate (IPP) and dimethylallyl diphosphate (DMAPP). The action of prenyltransferases then generates higher-order building blocks: geranyl diphosphate (GPP), farsenyl diphosphate (FPP), and geranylgeranyl diphosphate (GGPP), which are the precursors of monoterpenoids (C10), sesquiterpenoids (C15), and diterpenoids (C20), respectively. Condensation of these building blocks gives rise to the precursors of sterols (C30) and carotenoids (C40). The MEP/DOXP pathway is absent in higher animals and fungi, but in green plants the MEP/DOXP and mevalonate pathways co-exist in separate cellular compartments. The MEP/DOXP pathway, operating in the plastids, is responsible for the formation of essential oil monoterpenes and linalyl acetate, some sesquiterpenes, diterpenes, and carotenoids and phytol. The mevalonate pathway, operating in the cytosol, gives rise to triterpenes, sterols, and most sesquiterpenes.

C5 isoprenoid biosynthesis, mevalonate pathway, archaea (module M00849, complete in this genome):
(1) Acetyl-CoA <=> Acetoacetyl-CoA. 2 Acetyl-CoA <=> CoA + Acetoacetyl-CoA (R00238, EC 2.3.1.9). Catalysed by acetyl-CoA C-acetyltransferase: J0X25_09310, J0X25_09565, J0X25_11545, J0X25_15340, J0X25_16465, J0X25_17690, J0X25_18975.
(2) Acetoacetyl-CoA + Acetyl-CoA => (S)-3-Hydroxy-3-methylglutaryl-CoA. (S)-3-Hydroxy-3-methylglutaryl-CoA + CoA <=> Acetyl-CoA + H2O + Acetoacetyl-CoA (R01978, EC 2.3.3.10). Catalysed by hydroxymethylglutaryl-CoA synthase: J0X25_16460, J0X25_18020.
(3) (S)-3-Hydroxy-3-methylglutaryl-CoA => (R)-Mevalonate. (R)-Mevalonate + CoA + 2 NADP+ <=> (S)-3-Hydroxy-3-methylglutaryl-CoA + 2 NADPH + 2 H+ (R02082, EC 1.1.1.34). Catalysed by hydroxymethylglutaryl-CoA reductase (NADPH): hmgA (J0X25_10075).
(4) (R)-Mevalonate => (R)-5-Phosphomevalonate. ATP + (R)-Mevalonate <=> ADP + (R)-5-Phosphomevalonate (R02245, EC 2.7.1.36). Catalysed by mevalonate kinase: mvk (J0X25_00005).
(5) (R)-5-Phosphomevalonate => trans-Anhydromevalonate 5-phosphate. Reaction R12894. No gene is listed for this step.
(6) trans-Anhydromevalonate 5-phosphate => Isopentenyl phosphate. Reaction R12895. No gene is listed for this step.
Alternative to steps 5-6: (R)-5-Phosphomevalonate => Isopentenyl phosphate. (R)-5-Phosphomevalonate + ATP <=> Isopentenyl phosphate + ADP + Orthophosphate + CO2 (R10561, EC 4.1.1.99). Catalysed by phosphomevalonate decarboxylase: J0X25_09245, mvaD (J0X25_13120).
(7) From the product of step 3: (R)-Mevalonate => (R)-Mevalonate 3-phosphate. Reaction R10779. No gene is listed for this step.
(8) (R)-Mevalonate 3-phosphate => (R)-Mevalonate 3,5-bisphosphate. Reaction R10780. No gene is listed for this step.
(9) (R)-Mevalonate 3,5-bisphosphate => Isopentenyl phosphate. Reaction R10781. No gene is listed for this step.
(10) Isopentenyl phosphate => Isopentenyl diphosphate. ATP + Isopentenyl phosphate <=> ADP + Isopentenyl diphosphate (R10093, EC 2.7.4.26). Catalysed by isopentenyl phosphate kinase: J0X25_00010.
(11) Isopentenyl diphosphate <=> Dimethylallyl diphosphate (R01123, EC 5.3.3.2). Catalysed by isopentenyl-diphosphate Delta-isomerase: J0X25_11060.

C10-C20 isoprenoid biosynthesis, bacteria (module M00364, complete in this genome):
(1) Dimethylallyl diphosphate + Isopentenyl diphosphate => Geranyl diphosphate. Dimethylallyl diphosphate + Isopentenyl diphosphate <=> Diphosphate + Geranyl diphosphate (R01658, EC 2.5.1.1). Catalysed by geranylgeranyl diphosphate synthase, type I: J0X25_00025, J0X25_04075, J0X25_13090.
(2) Geranyl diphosphate + Isopentenyl diphosphate => trans,trans-Farnesyl diphosphate. Geranyl diphosphate + Isopentenyl diphosphate <=> Diphosphate + trans,trans-Farnesyl diphosphate (R02003, EC 2.5.1.10). Catalysed by geranylgeranyl diphosphate synthase, type I: J0X25_00025, J0X25_04075, J0X25_13090.
(3) trans,trans-Farnesyl diphosphate + Isopentenyl diphosphate => Geranylgeranyl diphosphate. trans,trans-Farnesyl diphosphate + Isopentenyl diphosphate <=> Diphosphate + Geranylgeranyl diphosphate (R02061, EC 2.5.1.29). Catalysed by geranylgeranyl diphosphate synthase, type I: J0X25_00025, J0X25_04075, J0X25_13090.

Further reactions:
trans,trans-Farnesyl diphosphate => di-trans,poly-cis-Undecaprenyl diphosphate. trans,trans-Farnesyl diphosphate + 8 Isopentenyl diphosphate <=> di-trans,poly-cis-Undecaprenyl diphosphate + 8 Diphosphate (R06447, EC 2.5.1.31). Catalysed by undecaprenyl diphosphate synthase: J0X25_04450.
Geranylgeranyl diphosphate => tritrans,heptacis-Undecaprenyl diphosphate. Geranylgeranyl diphosphate + 7 Isopentenyl diphosphate <=> 7 Diphosphate + tritrans,heptacis-Undecaprenyl diphosphate (R09730, EC 2.5.1.89). Catalysed by tritrans,polycis-undecaprenyl-diphosphate synthase [geranylgeranyl-diphosphate specific]: uppS (J0X25_04460).

Modules complete in this genome:
C10-C20 isoprenoid biosynthesis, bacteria (M00364)
C10-C20 isoprenoid biosynthesis, archaea (M00365)
C5 isoprenoid biosynthesis, mevalonate pathway, archaea (M00849)
